# Valine, leucine and isoleucine degradation - Xanthomonas sontii
KEGG pathway xso00280
Organism: Xanthomonas sontii (Prokaryotes > Bacteria > other Gammaproteobacteria > Xanthomonas)
Projected from a reference pathway through KEGG orthologs, so not all of it need apply to this organism.
Only part of this genome's gene assignments is listed here.
Class: Metabolism > Amino acid metabolism

[Leucine degradation, leucine => acetoacetate + acetyl-CoA (module M00036, complete in this genome)]
1) L-Leucine <=> 4-Methyl-2-oxopentanoate. L-Leucine + 2-Oxoglutarate <=> 4-Methyl-2-oxopentanoate + L-Glutamate (R01090, EC 2.6.1.42). Catalysed by branched-chain amino acid aminotransferase: RAB70_20305.
2) 4-Methyl-2-oxopentanoate + Enzyme N6-(lipoyl)lysine => [Dihydrolipoyllysine-residue (2-methylpropanoyl)transferase] S-(3-methylbutanoyl)dihydrolipoyllysine. 4-Methyl-2-oxopentanoate + Thiamin diphosphate <=> 3-Methyl-1-hydroxybutyl-ThPP + CO2 (R07601, EC 1.2.4.4). Catalysed by 2-oxoisovalerate dehydrogenase E1 component subunit alpha: pdhA (RAB70_06375). Then: 3-Methyl-1-hydroxybutyl-ThPP + Enzyme N6-(lipoyl)lysine <=> [Dihydrolipoyllysine-residue (2-methylpropanoyl)transferase] S-(3-methylbutanoyl)dihydrolipoyllysine + Thiamin diphosphate (R07602, EC 1.2.4.4). Catalysed by 2-oxoisovalerate dehydrogenase E1 component subunit alpha: pdhA.
3) [Dihydrolipoyllysine-residue (2-methylpropanoyl)transferase] S-(3-methylbutanoyl)dihydrolipoyllysine => 3-Methylbutanoyl-CoA + Enzyme N6-(dihydrolipoyl)lysine. 3-Methylbutanoyl-CoA + Enzyme N6-(dihydrolipoyl)lysine <=> CoA + [Dihydrolipoyllysine-residue (2-methylpropanoyl)transferase] S-(3-methylbutanoyl)dihydrolipoyllysine (R04097, EC 2.3.1.168). Catalysed by 2-oxoisovalerate dehydrogenase E2 component (dihydrolipoyl transacylase): RAB70_06360.
4) Enzyme N6-(dihydrolipoyl)lysine => Enzyme N6-(lipoyl)lysine. Enzyme N6-(dihydrolipoyl)lysine + NAD+ <=> Enzyme N6-(lipoyl)lysine + NADH + H+ (R07618, EC 1.8.1.4). Catalysed by dihydrolipoyl dehydrogenase: lpdA (RAB70_00570), lpdA (RAB70_12330).
5) From the product of step 3: 3-Methylbutanoyl-CoA => 3-Methylcrotonyl-CoA. Reaction R04095.
6) 3-Methylcrotonyl-CoA => 3-Methylglutaconyl-CoA. ATP + 3-Methylcrotonyl-CoA + HCO3- <=> ADP + Orthophosphate + 3-Methylglutaconyl-CoA (R04138, EC 6.4.1.4). Catalysed by 3-methylcrotonyl-CoA carboxylase beta subunit: RAB70_02240.
7) 3-Methylglutaconyl-CoA <=> (S)-3-Hydroxy-3-methylglutaryl-CoA. (S)-3-Hydroxy-3-methylglutaryl-CoA <=> 3-Methylglutaconyl-CoA + H2O (R02085, EC 4.2.1.18). Catalysed by methylglutaconyl-CoA hydratase: RAB70_14490.
8) (S)-3-Hydroxy-3-methylglutaryl-CoA => Acetoacetate. Reaction R01360.

[Further reactions]
  L-Leucine <=> 4-Methyl-2-oxopentanoate. L-Leucine + H2O + NAD+ <=> 4-Methyl-2-oxopentanoate + Ammonia + NADH + H+ (R01088, EC 1.4.1.9). Catalysed by leucine dehydrogenase: RAB70_18290.
  3-Methyl-2-oxobutanoic acid + Thiamin diphosphate => 2-Methyl-1-hydroxypropyl-ThPP. 3-Methyl-2-oxobutanoic acid + Thiamin diphosphate <=> 2-Methyl-1-hydroxypropyl-ThPP + CO2 (R07599, EC 1.2.4.4). Catalysed by 2-oxoisovalerate dehydrogenase E1 component subunit alpha: pdhA.
  2-Methyl-1-hydroxypropyl-ThPP + Enzyme N6-(lipoyl)lysine <=> [Dihydrolipoyllysine-residue (2-methylpropanoyl)transferase] S-(2-methylpropanoyl)dihydrolipoyllysine + Thiamin diphosphate (R07600, EC 1.2.4.4). Catalysed by 2-oxoisovalerate dehydrogenase E1 component subunit alpha: pdhA.
  (S)-3-Methyl-2-oxopentanoic acid + Thiamin diphosphate => 2-Methyl-1-hydroxybutyl-ThPP. (S)-3-Methyl-2-oxopentanoic acid + Thiamin diphosphate <=> 2-Methyl-1-hydroxybutyl-ThPP + CO2 (R07603, EC 1.2.4.4). Catalysed by 2-oxoisovalerate dehydrogenase E1 component subunit alpha: pdhA.
  Enzyme N6-(lipoyl)lysine + 2-Methyl-1-hydroxybutyl-ThPP => [Dihydrolipoyllysine-residue (2-methylpropanoyl)transferase] S-(2-methylbutanoyl)dihydrolipoyllysine + Thiamin diphosphate. 2-Methyl-1-hydroxybutyl-ThPP + Enzyme N6-(lipoyl)lysine <=> [Dihydrolipoyllysine-residue (2-methylpropanoyl)transferase] S-(2-methylbutanoyl)dihydrolipoyllysine + Thiamin diphosphate (R07604, EC 1.2.4.4). Catalysed by 2-oxoisovalerate dehydrogenase E1 component subunit alpha: pdhA.
  [Dihydrolipoyllysine-residue (2-methylpropanoyl)transferase] S-(2-methylbutanoyl)dihydrolipoyllysine => (S)-2-Methylbutanoyl-CoA + Enzyme N6-(dihydrolipoyl)lysine. (S)-2-Methylbutanoyl-CoA + Enzyme N6-(dihydrolipoyl)lysine <=> CoA + [Dihydrolipoyllysine-residue (2-methylpropanoyl)transferase] S-(2-methylbutanoyl)dihydrolipoyllysine (R03174, EC 2.3.1.168). Catalysed by 2-oxoisovalerate dehydrogenase E2 component (dihydrolipoyl transacylase): RAB70_06360.
  2-Methylbut-2-enoyl-CoA => (2S,3S)-3-Hydroxy-2-methylbutanoyl-CoA. (2S,3S)-3-Hydroxy-2-methylbutanoyl-CoA <=> 2-Methylbut-2-enoyl-CoA + H2O (R04204, EC 4.2.1.17). Catalysed by 3-hydroxyacyl-CoA dehydrogenase / enoyl-CoA hydratase / 3-hydroxybutyryl-CoA epimerase: RAB70_18450.
  (2S,3S)-3-Hydroxy-2-methylbutanoyl-CoA <=> 2-Methylacetoacetyl-CoA. (2S,3S)-3-Hydroxy-2-methylbutanoyl-CoA + NAD+ <=> 2-Methylacetoacetyl-CoA + NADH + H+ (R04203, EC 1.1.1.35). Catalysed by 3-hydroxyacyl-CoA dehydrogenase / enoyl-CoA hydratase / 3-hydroxybutyryl-CoA epimerase: RAB70_18450.
  2-Methylacetoacetyl-CoA => Propanoyl-CoA + Acetyl-CoA. Propanoyl-CoA + Acetyl-CoA <=> CoA + 2-Methylacetoacetyl-CoA (R00927, EC 2.3.1.16). Catalysed by acetyl-CoA acyltransferase: RAB70_13045.
  Acetyl-CoA <=> Acetoacetyl-CoA. 2 Acetyl-CoA <=> CoA + Acetoacetyl-CoA (R00238, EC 2.3.1.16). Catalysed by acetyl-CoA acyltransferase: RAB70_13045.
  [Dihydrolipoyllysine-residue (2-methylpropanoyl)transferase] S-(2-methylpropanoyl)dihydrolipoyllysine => 2-Methylpropanoyl-CoA + Enzyme N6-(dihydrolipoyl)lysine. 2-Methylpropanoyl-CoA + Enzyme N6-(dihydrolipoyl)lysine <=> CoA + [Dihydrolipoyllysine-residue (2-methylpropanoyl)transferase] S-(2-methylpropanoyl)dihydrolipoyllysine (R02662, EC 2.3.1.168). Catalysed by 2-oxoisovalerate dehydrogenase E2 component (dihydrolipoyl transacylase): RAB70_06360.
  2-Methylprop-2-enoyl-CoA => (S)-3-Hydroxyisobutyryl-CoA. 2-Methylprop-2-enoyl-CoA + H2O <=> (S)-3-Hydroxyisobutyryl-CoA (R04224, EC 4.2.1.17). Catalysed by 3-hydroxyacyl-CoA dehydrogenase / enoyl-CoA hydratase / 3-hydroxybutyryl-CoA epimerase: RAB70_18450.
  3-Methylcrotonyl-CoA <=> 3-Hydroxyisovaleryl-CoA. 3-Hydroxyisovaleryl-CoA <=> 3-Methylcrotonyl-CoA + H2O (R04137, EC 4.2.1.17). Catalysed by 3-hydroxyacyl-CoA dehydrogenase / enoyl-CoA hydratase / 3-hydroxybutyryl-CoA epimerase: RAB70_18450.
  L-Valine <=> 3-Methyl-2-oxobutanoic acid. L-Valine + 2-Oxoglutarate <=> 3-Methyl-2-oxobutanoic acid + L-Glutamate (R01214, EC 2.6.1.42). Catalysed by branched-chain amino acid aminotransferase: RAB70_20305.
  L-Valine <=> 3-Methyl-2-oxobutanoic acid. L-Valine + H2O + NAD+ <=> 3-Methyl-2-oxobutanoic acid + Ammonia + NADH + H+ (R01434, EC 1.4.1.9). Catalysed by leucine dehydrogenase: RAB70_18290.
  L-Isoleucine <=> (S)-3-Methyl-2-oxopentanoic acid. L-Isoleucine + 2-Oxoglutarate <=> (S)-3-Methyl-2-oxopentanoic acid + L-Glutamate (R02199, EC 2.6.1.42). Catalysed by branched-chain amino acid aminotransferase: RAB70_20305.
  L-3-Aminoisobutanoate <=> (S)-Methylmalonate semialdehyde. L-Alanine + (S)-Methylmalonate semialdehyde <=> Pyruvate + L-3-Aminoisobutanoate (R04187, EC 2.6.1.18). Catalysed by beta-alanine--pyruvate transaminase: RAB70_11105.

[Modules complete in this genome]
  Leucine degradation, leucine => acetoacetate + acetyl-CoA (M00036)
